Protoporphyrin-IX biosynthesis in Laccaria amethystina LaAM-08-1

Class: Porphyrin-containing compound metabolism. Proteins placed by automatic annotation (unreviewed entries).

Sub-pathway: 5-aminolevulinate from glycine
Step 1 of 1: 5-aminolevulinate synthase (EC 2.3.1.37). Genes: K443DRAFT_85196 (A0A0C9YDT0)
  succinyl-CoA + glycine + H(+) = 5-aminolevulinate + CO2 + CoA [RHEA:12921]

Sub-pathway: coproporphyrinogen-III from 5-aminolevulinate
Step 1 of 4: porphobilinogen synthase (EC 4.2.1.24). Genes: K443DRAFT_671632 (A0A0C9XA36)
  2 5-aminolevulinate = porphobilinogen + 2 H2O + H(+) [RHEA:24064]
Step 4 of 4: uroporphyrinogen decarboxylase (EC 4.1.1.37). Genes: K443DRAFT_672486 (A0A0C9XU53)
  uroporphyrinogen III + 4 H(+) = coproporphyrinogen III + 4 CO2 [RHEA:19865]

Sub-pathway: protoporphyrin-IX from protoporphyrinogen-IX
Step 1 of 1: protoporphyrinogen oxidase (EC 1.3.3.4). Genes: K443DRAFT_82685 (A0A0C9XWL2)
  protoporphyrinogen IX + 3 O2 = protoporphyrin IX + 3 H2O2 [RHEA:25576]

Not placed at a step:
Other members. Genes: K443DRAFT_673127 (A0A0C9Y209), K443DRAFT_742 (A0A0C9YGZ8)
